# Homologous recombination - Corynebacterium kefirresidentii
KEGG pathway ckf03440
Organism: Corynebacterium kefirresidentii (Prokaryotes > Bacteria > Actinomycetota > Corynebacterium)
Projected from a reference pathway through KEGG orthologs, so not all of it need apply to this organism.
Class: Genetic Information Processing > Replication and repair

[Genes]
* I6I12_01455: single-stranded DNA-binding protein [K03111]
* I6I12_03370: single-stranded DNA-binding protein [K03111]
* recF (I6I12_01115): DNA replication/repair protein RecF [K03629]
* recO (I6I12_04000): DNA repair protein RecO [K03584]
* recR (I6I12_11825): recombination protein RecR [K06187]
* recA (I6I12_05545): recombinase RecA [K03553]
* polA (I6I12_07300): DNA polymerase I [K02335; EC 2.7.7.7]
* ruvA (I6I12_06095): Holliday junction branch migration protein RuvA [K03550]
* ruvB (I6I12_06100): Holliday junction branch migration DNA helicase RuvB [K03551; EC 5.6.2.4]
* ruvC (I6I12_06090): crossover junction endodeoxyribonuclease RuvC [K01159; EC 3.1.21.10]
* I6I12_01730: putative DNA binding domain-containing protein [K03655; EC 5.6.2.4]
* I6I12_07360: ATP-dependent DNA helicase RecG [K03655; EC 5.6.2.4]
* dnaE (I6I12_04860): DNA polymerase III subunit alpha [K02337; EC 2.7.7.7]
* dnaN (I6I12_01120): DNA polymerase III subunit beta [K02338; EC 2.7.7.7]
* I6I12_11835: DNA polymerase III subunit gamma and tau [K02343; EC 2.7.7.7]
* holA (I6I12_03720): DNA polymerase III subunit delta [K02340; EC 2.7.7.7]
* I6I12_11580: DNA polymerase III subunit delta' [K02341; EC 2.7.7.7]
* I6I12_03610: hypothetical protein [K02342; EC 2.7.7.7]
* I6I12_04905: 3'-5' exoribonuclease [K02342; EC 2.7.7.7]
* I6I12_07655: 3'-5' exonuclease [K02342; EC 2.7.7.7]
* I6I12_11805: DNA polymerase III subunit epsilon [K02342; EC 2.7.7.7]
* I6I12_06350: primosomal protein N' [K04066; EC 5.6.2.4]
